TRNA-queuosine biosynthesis in Sulfurisoma sediminicola

Class: tRNA modification. Proteins placed by automatic annotation (unreviewed entries).

Member: preQ1 synthase (EC 1.7.1.13). Genes: queF (DFR35_1342, A0A497XER4)
  7-aminomethyl-7-carbaguanine + 2 NADP(+) = 7-cyano-7-carbaguanine + 2 NADPH + 3 H(+) [RHEA:13409]
Member: tRNA-guanosine(34) preQ1 transglycosylase (EC 2.4.2.29). Genes: tgt (DFR35_2183, A0A497XAI8)
  7-aminomethyl-7-carbaguanine + guanosine(34) in tRNA = 7-aminomethyl-7-carbaguanosine(34) in tRNA + guanine [RHEA:24104]
Member: S-adenosylmethionine:tRNA ribosyltransferase-isomerase (EC 2.4.99.17). Genes: queA (DFR35_2182, A0A497XAH7)
  7-aminomethyl-7-carbaguanosine(34) in tRNA + S-adenosyl-L-methionine = epoxyqueuosine(34) in tRNA + adenine + L-methionine + 2 H(+) [RHEA:32155]
Member: epoxyqueuosine reductase (EC 1.17.99.6). Genes: queG (DFR35_2224, A0A497XAL8)
  epoxyqueuosine(34) in tRNA + AH2 = queuosine(34) in tRNA + A + H2O [RHEA:32159]
